Organism: Triticum aestivum
Source: MapMan bin assignment (PLAZA 5.0)

Genes assigned to this bin (3):
- LOC123113679 (U3 small nucleolar RNA-associated protein 18 homolog)
- LOC123123199 (U3 small nucleolar RNA-associated protein 18 homolog)
- LOC123105405 (U3 small nucleolar RNA-associated protein 18 homolog)

MapMan bin: Protein biosynthesis > ribosome biogenesis > small ribosomal subunit (SSU) > SSU processome > pre-40S ribosomal subunit nuclear assembly > UtpB module > assembly factor (UTP18)
Identifier: 17.1.3.2.1.3.1
Parent bin: Protein biosynthesis > ribosome biogenesis > small ribosomal subunit (SSU) > SSU processome > pre-40S ribosomal subunit nuclear assembly > UtpB module
